Phenylalanine, tyrosine and tryptophan biosynthesis in Brachybacterium epidermidis
Subsystem of 2781983.3 (emmamglass/ProbioticsAndWomensHealth), a genome-scale metabolic model of Brachybacterium epidermidis. It holds 17 reactions and 24 genes.
The model file names no subsystems; reactions are grouped by the subsystem or pathway that their identifiers have in BiGG, VMH, KEGG or MetaCyc, so a group may be only a fragment of its pathway.
The model names genes by KEGG entries, such as puv:PUV_21100. These are probably homologs, not this organism's own genes.

- Shikimate + NADP <-> NADPH + H+ + 3-Dehydroshikimate in the cytosol. Shikimate 5-Dehydrogenase (EC 1.1.1.25, 1.1.1.282), encoded by puv:PUV_21100 or bgg:CFK41_08580.
- 5-Dehydroquinate <-> 3-Dehydroshikimate + H2O in the cytosol. 3-DEHYDROQUINATE-DEHYDRATASE-RXN (EC 4.2.1.10), encoded by brv:CFK39_00020 or puv:PUV_21100.
- ATP + Shikimate <-> 3-phosphoshikimate + ADP + H+ in the cytosol. ATP:shikimate 3-phosphotransferase (EC 2.7.1.71), encoded by bfa:Bfae_15020.
- Phosphoenolpyruvate + 3-phosphoshikimate -> 5-O--1-Carboxyvinyl-3-phosphoshikimate + Phosphate in the cytosol. 3-Phosphoshikimate 1-Carboxyvinyltransferase (EC 2.5.1.19), encoded by brx:BH708_05750.
- 5-O--1-Carboxyvinyl-3-phosphoshikimate -> Phosphate + Chorismate in the cytosol. Chorismate Synthase (EC 4.2.3.5), encoded by brv:CFK39_00005 or bgg:CFK41_09320.
- Chorismate -> Prephenate in the cytosol. Chorismate Mutase (EC 5.4.99.5), encoded by brz:CFK38_14670.
- H+ + Prephenate -> H2O + CO2 + Phenylpyruvate in the cytosol. Prephenate Dehydratase (EC 4.2.1.51, 4.2.1.91), encoded by pla:Plav_0286 or dho:Dia5BBH33_14200 or bfa:Bfae_06790 or raq:Rahaq2_4188.
- NAD + Prephenate -> NADH + CO2 + p-hydroxyphenylpyruvate in the cytosol. Prephenate Dehydrogenase (EC 1.3.1.12), encoded by bfa:Bfae_15320.
- L-Glutamine + Chorismate -> Pyruvate + L-Glutamate + H+ + Anthranilate in the cytosol. ANS (EC 4.1.3.27), encoded by brr:C1N80_11505 or sen:SACE_5354 or arh:AHiyo8_10230.
- Anthranilate + PRPP -> N-5-phosphoribosyl-anthranilate + PPi + H+ in the cytosol. ANPRT (EC 2.4.2.18), encoded by bgg:CFK41_09840 or daa:AKL17_1428 or sat:SYN_02590.
- NH3 + Chorismate -> H2O + Pyruvate + H+ + Anthranilate in the cytosol. Chorismate Pyruvate-Lyase (Amino-Accepting; Anthranilate-Forming) (EC 4.1.3.27), encoded by brr:C1N80_11505 or sen:SACE_5354 or arh:AHiyo8_10230.
- Pretyrosine + H+ -> H2O + CO2 + L-Phenylalanine in the cytosol. L-Arogenate hydro-lyase (decarboxylating) (EC 4.2.1.51, 4.2.1.91), encoded by pla:Plav_0286 or dho:Dia5BBH33_14200 or bfa:Bfae_06790 or raq:Rahaq2_4188.
- H2O + Phosphoenolpyruvate + D-Erythrose4-phosphate -> DAHP + Phosphate in the cytosol. Dahpsyn-Rxn.N (EC 2.5.1.54, 4.1.2.15), encoded by bsau:DWV08_04630.
- DAHP -> Phosphate + 5-Dehydroquinate in the cytosol. 3-Dehydroquinate-Synthase-Rxn.D (EC 4.2.3.4), encoded by brz:CFK38_12015.
- 1-(2-carboxyphenylamino)-1-deoxyribulose 5-phosphate + H+ -> H2O + CO2 + Indoleglycerol phosphate in the cytosol. 1-(2-Carboxyphenylamino)-1-deoxy-D-ribulose-5-phosphate (EC 4.1.1.48), encoded by bfa:Bfae_14890.
- Indoleglycerol phosphate <-> indol + Glyceraldehyde3-phosphate in the cytosol. (1S,2R)-1-C-(Indol-3-Yl)Glycerol 3-Phosphate D-Glyceraldehyde-3-Phosphate-Lyase (EC 4.1.2.8, 4.2.1.20), encoded by brx:BH708_01915 or brx:BH708_01920.
- L-Serine + indol -> L-Tryptophan + H2O in the cytosol. L-Serine hydro-lyase (adding indoleglycerol-phosphate) (EC 4.2.1.122, 4.2.1.20), encoded by brx:BH708_01915 or brx:BH708_01920.